Pyrimidine synthesis in Porphyromonas uenonis DSM 23387
Subsystem of AGORA2 Porphyromonas uenonis DSM 23387, a genome-scale metabolic model of Porphyromonas uenonis DSM 23387, version 2.01. It holds 24 reactions and 17 genes.
Reactions are grouped by the subsystem they have in other AGORA2 strains.

reaction | equation | compartment | EC | gene rule | PMID
Carbamoyl-Phosphate Synthase (Glutamine-Hydrolysing) | 2 ATP + L-glutamine + Water + Bicarbonate -> 2 ADP + Carbamoyl phosphate + L-glutamate + 2 proton + hydrogenphosphate | cytoplasm | 6.3.5.5 | g.242244.CDS.1550 | -
aspartate carbamoyltransferase | L-aspartate + Carbamoyl phosphate -> N-Carbamoyl-L-aspartate + proton + hydrogenphosphate | cytoplasm | 2.1.3.2 | g.242244.CDS.259 or g.242244.CDS.274 | -
Dihydroorotase | (S)-dihydroorotate + Water <-> N-Carbamoyl-L-aspartate + proton | cytoplasm | 3.5.2.3 | g.242244.CDS.635 or g.242244.CDS.868 | -
CTP Synthase (Glutamine) | ATP + L-glutamine + Water + UTP -> ADP + CTP + L-glutamate + 2 proton + hydrogenphosphate | cytoplasm | 6.3.4.2 | g.242244.CDS.1550 | -
dihydoorotic acid dehydrogenase (quinone8) | (S)-dihydroorotate + Ubiquinone-8 -> Orotate + Ubiquinol-8 | cytoplasm | 1.3.5.2 | (g.242244.CDS.185 or g.242244.CDS.689) and g.242244.CDS.119 | -
Orotidine-5-phosphate pyrophosphate phosphoribosyltransferase | Orotate + 5-Phospho-alpha-D-ribose 1-diphosphate -> Orotidine 5-phosphate + Diphosphate | cytoplasm | 2.4.2.10 | g.242244.CDS.1067 or g.242244.CDS.1011 | -
Orotidine-5-Phosphate Decarboxylase | proton + Orotidine 5-phosphate -> Carbon dioxide + UMP | cytoplasm | 4.1.1.23 | g.242244.CDS.1448 | -
dihydroorotic acid (menaquinone-8) | (S)-dihydroorotate + Menaquinone 8 -> Menaquinol 8 + Orotate | cytoplasm | 1.3.5.2 | g.242244.CDS.119 and (g.242244.CDS.689 or g.242244.CDS.185) | -
thymidine kinase GTPThymidine | GTP + Thymidine -> dTMP + GDP + proton | cytoplasm | 2.7.1.21 | - | -
Uridine Kinase (ATP:Uridine) | ATP + Uridine -> ADP + proton + UMP | cytoplasm | 2.7.1.213, 2.7.1.48 | g.242244.CDS.1687 or g.242244.CDS.450 | -
cytidine kinase (dCTP:Cytidine) | Cytidine + dCTP -> CMP + dCDP + proton | cytoplasm | 2.7.1.48 | g.242244.CDS.1687 | -
cytidine kinase (dUTP:Cytidine) | Cytidine + dUTP -> CMP + dUDP + proton | cytoplasm | 2.7.1.48 | g.242244.CDS.1687 | -
cytidine kinase (dATP:Cytidine) | Cytidine + dATP -> CMP + dADP + proton | cytoplasm | 2.7.1.48 | g.242244.CDS.1687 | -
cytidine kinase (dGTP:Cytidine) | Cytidine + dGTP -> CMP + dGDP + proton | cytoplasm | 2.7.1.48 | g.242244.CDS.1687 | -
cytidine kinase (dTTP:Cytidine) | Cytidine + dTTP -> CMP + dTDP + proton | cytoplasm | 2.7.1.48 | g.242244.CDS.1687 | -
uridine kinase (GTP:Uridine) | GTP + Uridine -> GDP + proton + UMP | cytoplasm | 2.7.1.48 | g.242244.CDS.1687 or g.242244.CDS.450 | -
uridine kinase (ITP:Uridine) | ITP(3-) + Uridine -> proton + IDP(3-) + UMP | cytoplasm | 2.7.1.48 | g.242244.CDS.1687 or g.242244.CDS.450 | -
uridine kinase (UTP:Uridine) | Uridine + UTP -> proton + UDP + UMP | cytoplasm | 2.7.1.48 | g.242244.CDS.1687 | -
uridine kinase (dCTP:Uridine) | dCTP + Uridine -> dCDP + proton + UMP | cytoplasm | 2.7.1.48 | g.242244.CDS.1687 | -
uridine kinase (dUTP:Uridine) | dUTP + Uridine -> dUDP + proton + UMP | cytoplasm | 2.7.1.48 | g.242244.CDS.1687 | -
uridine kinase (dATP:Uridine) | dATP + Uridine -> dADP + proton + UMP | cytoplasm | 2.7.1.48 | g.242244.CDS.1687 | -
uridine kinase (dGTP:Uridine) | dGTP + Uridine -> dGDP + proton + UMP | cytoplasm | 2.7.1.48 | g.242244.CDS.1687 | -
uridine kinase (dTTP:Uridine) | dTTP + Uridine -> dTDP + proton + UMP | cytoplasm | 2.7.1.48 | g.242244.CDS.1687 | -
yUMP synthetase | alpha-D-Ribose 5-phosphate + uracil <-> Water + Pseudouridine 5-phosphate | cytoplasm | 4.2.1.70 | (g.242244.CDS.768 and g.242244.CDS.296) or unknown genes and g.242244.CDS.104 and g.242244.CDS.1587 and unknown gene) | -